Organism: Lentibacillus amyloliquefaciens. Proteins placed by automatic annotation (unreviewed entries).

Sub-pathway: betaine from betaine aldehyde
Step 1 of 1: betaine-aldehyde dehydrogenase (EC 1.2.1.8); choline dehydrogenase (EC 1.1.99.1). Genes: betA (AOX59_09935, A0A0U4DU57)
  betaine aldehyde + NAD(+) + H2O = glycine betaine + NADH + 2 H(+) [RHEA:15305]
  choline + A = betaine aldehyde + AH2 [RHEA:17433]

Pathway: betaine biosynthesis via choline pathway (amine and polyamine biosynthesis) in Lentibacillus amyloliquefaciens.
